Methionine and cysteine metabolism in Lachnospiraceae nov ERR1204044
Subsystem of AGORA2 Lachnospiraceae nov ERR1204044, a genome-scale metabolic model of Lachnospiraceae nov ERR1204044, version 2.01. It holds 14 reactions and 16 genes.
Reactions are grouped by the subsystem they have in other AGORA2 strains.

- S-Adenosyl-L-homocysteine + H2O <=> Adenine + S-Ribosyl-L-homocysteine in the cytoplasm. S-adenosylhomocysteine nucleosidase reversible (EC 3.2.2.9), encoded by (ERR1204044.contigs.RAST.CDS.3330 or ERR1204044.contigs.RAST.CDS.1700) and (ERR1204044.contigs.RAST.CDS.1700 or ERR1204044.contigs.RAST.CDS.3330). MetaNetX MNXR579.
- S-Ribosyl-L-homocysteine => 4,5-dihydroxy-2,3-pentanedione + L-homocysteine in the cytoplasm. S-ribosylhomocysteine cleavage enzyme (EC 4.4.1.21), encoded by ERR1204044.contigs.RAST.CDS.1740. MetaNetX MNXR4623.
- O-Acetyl-L-homoserine + Reduced thioredoxin + thiosulfate(2-) <=> Acetate + H+ + L-homocysteine + Sulfite + Oxidized thioredoxin in the cytoplasm. O-Acetyl-L-homoserine acetate-lyase (EC 2.5.1.49), encoded by ERR1204044.contigs.RAST.CDS.2679 or ERR1204044.contigs.RAST.CDS.19 or ERR1204044.contigs.RAST.CDS.822. MetaNetX MNXR93985.
- O-Acetyl-L-serine + Reduced thioredoxin + thiosulfate(2-) <=> Acetate + L-cysteine + H+ + Sulfite + Oxidized thioredoxin in the cytoplasm. cysteine synthase (Thiosulfate) (EC 2.5.1.47), encoded by ERR1204044.contigs.RAST.CDS.2414. MetaNetX MNXR82091.
- L-cysteine + H2O => Hydrogen sulfide + Ammonium + Pyruvate in the cytoplasm. Cysteine Desulfhydrase (EC 4.4.1.1), encoded by ERR1204044.contigs.RAST.CDS.1084. MetaNetX MNXR82085.
- O-Acetyl-L-homoserine + Hydrogen sulfide => Acetate + H+ + L-homocysteine in the cytoplasm. O-acetylhomoserine (thiol)-lyase (EC 2.5.1.49), encoded by ERR1204044.contigs.RAST.CDS.2679 or ERR1204044.contigs.RAST.CDS.822 or ERR1204044.contigs.RAST.CDS.19. MetaNetX MNXR30666.
- 5-Methyltetrahydrofolate + L-homocysteine <=> H+ + L-methionine + 5,6,7,8-Tetrahydrofolate in the cytoplasm. 5-MethyltetrahydrofolateL-homocysteine S-methyltransferase (EC 2.1.1.13), encoded by ERR1204044.contigs.RAST.CDS.1549. MetaNetX MNXR3495.
- ATP + H2O + L-methionine => S-Adenosyl-L-methionine + phosphate + Diphosphate in the cytoplasm. Methionine Adenosyltransferase (EC 2.5.1.6), encoded by ERR1204044.contigs.RAST.CDS.787 or ERR1204044.contigs.RAST.CDS.2585. Rhea 21083; KEGG R00177; MetaNetX MNXR101407.
- O-Acetyl-L-serine + Hydrogen sulfide => Acetate + L-cysteine + H+ in the cytoplasm. cysteine synthase (EC 2.5.1.47), encoded by ERR1204044.contigs.RAST.CDS.2414. MetaNetX MNXR30965.
- Hydrogen sulfide + O-Succinyl-L-homoserine => H+ + L-homocysteine + Succinate in the cytoplasm. O-succinylhomoserine lyase (H2S), irreversible (EC 4.2.99.9), encoded by ERR1204044.contigs.RAST.CDS.2679 or ERR1204044.contigs.RAST.CDS.19 or ERR1204044.contigs.RAST.CDS.822. MetaNetX MNXR32404.
- L-cystathionine + H2O => L-homocysteine + Ammonium + Pyruvate in the cytoplasm. cystathionine b-lyase (EC 4.4.1.8), encoded by ERR1204044.contigs.RAST.CDS.1084. MetaNetX MNXR93712.
- L-homoserine + Succinyl-CoA => CoA + O-Succinyl-L-homoserine in the cytoplasm. homoserine O-succinyltransferase (EC 2.3.1.46), encoded by ERR1204044.contigs.RAST.CDS.1390. MetaNetX MNXR3051.
- Acetyl-CoA + L-serine => O-Acetyl-L-serine + CoA in the cytoplasm. Serine acetyltransferase (EC 2.3.1.30), encoded by ERR1204044.contigs.RAST.CDS.1445 or ERR1204044.contigs.RAST.CDS.834. MetaNetX MNXR4808.
- L-serine => Ammonium + Pyruvate in the cytoplasm. L-Serine Ammonia-Lyase Ec:4.3.1.17, encoded by ERR1204044.contigs.RAST.CDS.2418 and ERR1204044.contigs.RAST.CDS.2419. MetaNetX MNXR84190.

Genes: ERR1204044.contigs.RAST.CDS.3330, ERR1204044.contigs.RAST.CDS.1700, ERR1204044.contigs.RAST.CDS.2679, ERR1204044.contigs.RAST.CDS.822, ERR1204044.contigs.RAST.CDS.19, ERR1204044.contigs.RAST.CDS.1084, ERR1204044.contigs.RAST.CDS.2414, ERR1204044.contigs.RAST.CDS.1390, ERR1204044.contigs.RAST.CDS.787, ERR1204044.contigs.RAST.CDS.2585, ERR1204044.contigs.RAST.CDS.1549, ERR1204044.contigs.RAST.CDS.1740, ERR1204044.contigs.RAST.CDS.1445, ERR1204044.contigs.RAST.CDS.834, ERR1204044.contigs.RAST.CDS.2418, ERR1204044.contigs.RAST.CDS.2419